External stimuli response > pathogen > defense mechanisms > WRKY33-dependent plant immunity > transcription factor (WRKY33)
Glycine max, MapMan bin assignment (PLAZA 5.0)

Identifier: 26.9.3.3.1
Parent bin: External stimuli response > pathogen > defense mechanisms > WRKY33-dependent plant immunity

Genes assigned to this bin (8):
WRKY19, LOC102666898, WRKY5, WRKY62, WRKY49, LOC100776837, WRKY39, LOC100792833
